AMP biosynthesis via de novo pathway in Dendrosporobacter quercicolus

Class: Purine metabolism. Proteins placed by automatic annotation (unreviewed entries).

Sub-pathway: AMP from IMP
Step 1 of 2: adenylosuccinate synthase (EC 6.3.4.4). Genes: purA (SAMN04488502_110104, A0A1G9XZR4)
  IMP + L-aspartate + GTP = N(6)-(1,2-dicarboxyethyl)-AMP + GDP + phosphate + 2 H(+) [RHEA:15753]
Step 2 of 2: adenylosuccinate lyase (EC 4.3.2.2). Genes: SAMN04488502_110103 (A0A1G9XZQ8)
  (2S)-2-[5-amino-1-(5-phospho-beta-D-ribosyl)imidazole-4-carboxamido]succinate = 5-amino-1-(5-phospho-beta-D-ribosyl)imidazole-4-carboxamide + fumarate [RHEA:23920]
  N(6)-(1,2-dicarboxyethyl)-AMP = fumarate + AMP [RHEA:16853]
